Pathway: Folate biosynthesis - Exiguobacterium marinum
KEGG pathway emm00790
Organism: Exiguobacterium marinum (Prokaryotes > Bacteria > Bacilli > Exiguobacterium)
Projected from a reference pathway through KEGG orthologs, so not all of it need apply to this organism.
Class: Metabolism > Metabolism of cofactors and vitamins

PreQ1 biosynthesis, GTP => 7-Aminomethyl-7-deazaguanine (module M00988, complete in this genome)
1. GTP => Formamidopyrimidine nucleoside triphosphate. GTP + H2O <=> Formamidopyrimidine nucleoside triphosphate (R00428, EC 3.5.4.16). Catalysed by GTP cyclohydrolase IB: folE2 (PTI97_12610).
2. Formamidopyrimidine nucleoside triphosphate => 2,5-Diaminopyrimidine nucleoside triphosphate. Formamidopyrimidine nucleoside triphosphate + H2O <=> 2,5-Diaminopyrimidine nucleoside triphosphate + Formate (R05046, EC 3.5.4.16). Catalysed by GTP cyclohydrolase IB: folE2.
3. 2,5-Diaminopyrimidine nucleoside triphosphate <=> 2,5-Diamino-6-(5'-triphosphoryl-3',4'-trihydroxy-2'-oxopentyl)-amino-4-oxopyrimidine (R05048, EC 3.5.4.16). Catalysed by GTP cyclohydrolase IB: folE2.
4. 2,5-Diamino-6-(5'-triphosphoryl-3',4'-trihydroxy-2'-oxopentyl)-amino-4-oxopyrimidine => 7,8-Dihydroneopterin 3'-triphosphate. 7,8-Dihydroneopterin 3'-triphosphate + H2O <=> 2,5-Diamino-6-(5'-triphosphoryl-3',4'-trihydroxy-2'-oxopentyl)-amino-4-oxopyrimidine (R04639, EC 3.5.4.16). Catalysed by GTP cyclohydrolase IB: folE2.
5. 7,8-Dihydroneopterin 3'-triphosphate => 6-Carboxy-5,6,7,8-tetrahydropterin. 7,8-Dihydroneopterin 3'-triphosphate + H2O <=> 6-Carboxy-5,6,7,8-tetrahydropterin + Acetaldehyde + Triphosphate (R09959, EC 4.1.2.50). Catalysed by 6-pyruvoyltetrahydropterin/6-carboxytetrahydropterin synthase: queD (PTI97_00920).
6. 6-Carboxy-5,6,7,8-tetrahydropterin => 7-Carboxy-7-carbaguanine. 6-Carboxy-5,6,7,8-tetrahydropterin <=> 7-Carboxy-7-carbaguanine + Ammonia (R10002, EC 4.3.99.3). Catalysed by 7-carboxy-7-deazaguanine synthase: queE (PTI97_00915).
7. 7-Carboxy-7-carbaguanine => 7-Cyano-7-carbaguanine. 2 ATP + Ammonia + 7-Carboxy-7-carbaguanine <=> 2 AMP + 2 Diphosphate + 7-Cyano-7-carbaguanine (R09978, EC 6.3.4.20). Catalysed by 7-cyano-7-deazaguanine synthase: queC (PTI97_00925).
8. 7-Cyano-7-carbaguanine => 7-Aminomethyl-7-carbaguanine. 7-Aminomethyl-7-carbaguanine + 2 NADP+ <=> 7-Cyano-7-carbaguanine + 2 NADPH + 2 H+ (R07605, EC 1.7.1.13). Catalysed by 7-cyano-7-deazaguanine reductase: queF (PTI97_00910).

Tetrahydrofolate biosynthesis, GTP => THF (module M00126, partly present)
1. GTP => Formamidopyrimidine nucleoside triphosphate. Reaction R00428 (folE2), as in step 1 of module M00988.
2. Formamidopyrimidine nucleoside triphosphate => 2,5-Diaminopyrimidine nucleoside triphosphate. Reaction R05046 (folE2), as in step 2 of module M00988.
3. 2,5-Diaminopyrimidine nucleoside triphosphate => 2,5-Diamino-6-(5'-triphosphoryl-3',4'-trihydroxy-2'-oxopentyl)-amino-4-oxopyrimidine. Reaction R05048 (folE2), as in step 3 of module M00988.
4. 2,5-Diamino-6-(5'-triphosphoryl-3',4'-trihydroxy-2'-oxopentyl)-amino-4-oxopyrimidine => 7,8-Dihydroneopterin 3'-triphosphate. Reaction R04639 (folE2), as in step 4 of module M00988.
5. 7,8-Dihydroneopterin 3'-triphosphate => Dihydroneopterin phosphate. Reaction R04638. No gene is listed for this step.
6. Dihydroneopterin phosphate => 7,8-Dihydroneopterin. Reaction R04621. No gene is listed for this step.
7. 7,8-Dihydroneopterin => 6-(Hydroxymethyl)-7,8-dihydropterin. 7,8-Dihydroneopterin <=> Glycolaldehyde + 6-(Hydroxymethyl)-7,8-dihydropterin (R03504, EC 4.1.2.25). Catalysed by 7,8-dihydroneopterin aldolase/epimerase/oxygenase: folB (PTI97_13805).
8. 6-(Hydroxymethyl)-7,8-dihydropterin => 6-Hydroxymethyl-7,8-dihydropterin diphosphate. ATP + 6-(Hydroxymethyl)-7,8-dihydropterin <=> AMP + 6-Hydroxymethyl-7,8-dihydropterin diphosphate (R03503, EC 2.7.6.3). Catalysed by 2-amino-4-hydroxy-6-hydroxymethyldihydropteridine diphosphokinase: folK (PTI97_13800).
9. From the product of step 7: 6-(Hydroxymethyl)-7,8-dihydropterin => Dihydropteroate. 6-(Hydroxymethyl)-7,8-dihydropterin + 4-Aminobenzoate <=> Dihydropteroate + H2O (R03066, EC 2.5.1.15). Catalysed by dihydropteroate synthase: folP (PTI97_13810).
10. From the product of step 8: 6-Hydroxymethyl-7,8-dihydropterin diphosphate => Dihydropteroate. 6-Hydroxymethyl-7,8-dihydropterin diphosphate + 4-Aminobenzoate <=> Diphosphate + Dihydropteroate (R03067, EC 2.5.1.15). Catalysed by dihydropteroate synthase: folP.
11. Dihydropteroate => Dihydrofolate. ATP + Dihydropteroate + L-Glutamate <=> ADP + Orthophosphate + Dihydrofolate (R02237, EC 6.3.2.12, 6.3.2.17). Catalysed by dihydrofolate synthase / folylpolyglutamate synthase: PTI97_04325.
12. Dihydrofolate <=> Tetrahydrofolate. Tetrahydrofolate + NAD+ <=> Dihydrofolate + NADH + H+ (R00936, EC 1.5.1.3). Catalysed by dihydrofolate reductase: PTI97_06575. Alternatively: Tetrahydrofolate + NADP+ <=> Dihydrofolate + NADPH + H+ (R00939, EC 1.5.1.3). Catalysed by dihydrofolate reductase: PTI97_06575.

Further reactions
- GTP => 2,5-Diamino-6-(5-phospho-D-ribosylamino)pyrimidin-4(3H)-one. GTP + 4 H2O <=> Formate + 2,5-Diamino-6-(5-phospho-D-ribosylamino)pyrimidin-4(3H)-one + 2 Orthophosphate (R00425, EC 3.5.4.25). Catalysed by 3,4-dihydroxy 2-butanone 4-phosphate synthase / GTP cyclohydrolase II: ribB (PTI97_10620).
- 7,8-Dihydroneopterin 3'-triphosphate => 6-Pyruvoyltetrahydropterin. 7,8-Dihydroneopterin 3'-triphosphate <=> 6-Pyruvoyltetrahydropterin + Triphosphate (R04286, EC 4.2.3.12). Catalysed by 6-pyruvoyltetrahydropterin/6-carboxytetrahydropterin synthase: queD.
- 7,8-Dihydroneopterin => 7,8-Dihydroxanthopterin. 7,8-Dihydroneopterin + Oxygen <=> 7,8-Dihydroxanthopterin + Formate + Glycolaldehyde (R11037, EC 1.13.11.81). Catalysed by 7,8-dihydroneopterin aldolase/epimerase/oxygenase: folB.
- 7,8-Dihydroneopterin <=> 7,8-Dihydromonapterin (R11073, EC 5.1.99.8). Catalysed by 7,8-dihydroneopterin aldolase/epimerase/oxygenase: folB.
- Dihydrofolate <=> Folate. Dihydrofolate + NAD+ <=> Folate + NADH + H+ (R02235, EC 1.5.1.3). Catalysed by dihydrofolate reductase: PTI97_06575.
- Folate => Tetrahydrofolate. Tetrahydrofolate + 2 NAD+ <=> Folate + 2 NADH + 2 H+ (R00937, EC 1.5.1.3). Catalysed by dihydrofolate reductase: PTI97_06575.
- Tetrahydrofolate <=> THF-L-glutamate. ATP + Tetrahydrofolate + L-Glutamate <=> ADP + Orthophosphate + THF-L-glutamate (R00942, EC 6.3.2.17). Catalysed by dihydrofolate synthase / folylpolyglutamate synthase: PTI97_04325.
- Folate => Tetrahydrofolate. Tetrahydrofolate + 2 NADP+ <=> Folate + 2 NADPH + 2 H+ (R00940, EC 1.5.1.3). Catalysed by dihydrofolate reductase: PTI97_06575.
- Dihydrofolate <=> Folate. Dihydrofolate + NADP+ <=> Folate + NADPH + H+ (R02236, EC 1.5.1.3). Catalysed by dihydrofolate reductase: PTI97_06575.
- Tetrahydrobiopterin => 4a-Hydroxytetrahydrobiopterin. L-Phenylalanine + Tetrahydrobiopterin + Oxygen <=> L-Tyrosine + 4a-Hydroxytetrahydrobiopterin (R07211, EC 1.14.16.1). Catalysed by phenylalanine-4-hydroxylase: PTI97_01000.
- 4a-Hydroxytetrahydrobiopterin => Dihydrobiopterin. 4a-Hydroxytetrahydrobiopterin <=> Dihydrobiopterin + H2O (R04734, EC 4.2.1.96). Catalysed by 4a-hydroxytetrahydrobiopterin dehydratase: PTI97_01260.
- 7,8-Dihydrobiopterin => Tetrahydrobiopterin. Tetrahydrobiopterin + NADP+ <=> 7,8-Dihydrobiopterin + NADPH + H+ (R11765, EC 1.5.1.3). Catalysed by dihydrofolate reductase: PTI97_06575.
- 4-Amino-4-deoxychorismate => 4-Aminobenzoate. 4-Amino-4-deoxychorismate <=> 4-Aminobenzoate + Pyruvate (R05553, EC 4.1.3.38). Catalysed by 4-amino-4-deoxychorismate lyase: PTI97_13815.
- Chorismate => 4-Amino-4-deoxychorismate. Chorismate + 2 L-Glutamine + H2O <=> 4-Amino-4-deoxychorismate + 2 L-Glutamate + Ammonia (R12939, EC 2.6.1.123). Catalysed by 4-amino-4-deoxychorismate synthase (2-amino-4-deoxychorismate-forming) component II: pabA (PTI97_13820); 4-amino-4-deoxychorismate synthase (2-amino-4-deoxychorismate-forming) component I: PTI97_13825.
- THF-polyglutamate <=> THF-polyglutamate. ATP + THF-polyglutamate(n) + L-Glutamate <=> ADP + Orthophosphate + THF-polyglutamate(n+1) (R04241, EC 6.3.2.17). Catalysed by dihydrofolate synthase / folylpolyglutamate synthase: PTI97_04325.

Modules complete in this genome
- PreQ1 biosynthesis, GTP => 7-Aminomethyl-7-deazaguanine (M00988)
